Glycine, serine, alanine, and threonine metabolism in Erysipelatoclostridium ramosum ERR2221231
Subsystem of AGORA2 Erysipelatoclostridium ramosum ERR2221231, a genome-scale metabolic model of Erysipelatoclostridium ramosum ERR2221231, version 2.01. It holds 12 reactions and 15 genes.

reaction | equation | compartment | EC | gene rule | PMID
aspartate kinase, irreversible | L-aspartate + ATP => 4-Phospho-L-aspartate + ADP | cytosol | - | ERR2221231.contigs.RAST.CDS.2759 or ERR2221231.contigs.RAST.CDS.873 or ERR2221231.contigs.RAST.CDS.910 | -
aspartate-semialdehyde dehydrogenase | L-Aspartate 4-semialdehyde + NADP+ + phosphate <=> 4-Phospho-L-aspartate + H+ + NADPH | cytosol | 1.2.1.11 | ERR2221231.contigs.RAST.CDS.2758 | -
homoserine dehydrogenase (NADH) | L-homoserine + NAD+ <=> L-Aspartate 4-semialdehyde + H+ + NADH | cytosol | 1.1.1.3 | ERR2221231.contigs.RAST.CDS.2760 | -
homoserine dehydrogenase (NADPH) | L-homoserine + NADP+ <=> L-Aspartate 4-semialdehyde + H+ + NADPH | cytosol | 1.1.1.3 | ERR2221231.contigs.RAST.CDS.2760 | -
homoserine kinase | ATP + L-homoserine => ADP + H+ + O-phosphonato-L-homoserine(2-) | cytosol | 2.7.1.39 | ERR2221231.contigs.RAST.CDS.2762 | -
Threonine Synthase | H2O + O-phosphonato-L-homoserine(2-) => phosphate + L-threonine | cytosol | 4.2.3.1 | ERR2221231.contigs.RAST.CDS.2761 | -
Threonine aldolase | L-threonine => Acetaldehyde + Glycine | cytosol | - | ERR2221231.contigs.RAST.CDS.2590 | -
Glycine Hydroxymethyltransferase, Reversible | L-serine + 5,6,7,8-Tetrahydrofolate <=> Glycine + H2O + 5,10-Methylenetetrahydrofolate | cytosol | 2.1.2.1 | ERR2221231.contigs.RAST.CDS.2893 | -
L-Threonine Deaminase | L-threonine => 2-Oxobutanoate + Ammonium | cytosol | 4.3.1.19 | ERR2221231.contigs.RAST.CDS.2701 | -
3-Phospho-D-glycerateNAD+ 2-oxidoreductase | 3-Phospho-D-glycerate + NAD+ <=> 3-phosphonatooxypyruvate(3-) + H+ + NADH | cytosol | 1.1.1.95 | ERR2221231.contigs.RAST.CDS.3117 or ERR2221231.contigs.RAST.CDS.1382 or ERR2221231.contigs.RAST.CDS.421 | -
Phosphoserine Transaminase | 3-phosphonatooxypyruvate(3-) + L-glutamate => 2-Oxoglutarate + O-Phospho-L-serine | cytosol | 2.6.1.52 | ERR2221231.contigs.RAST.CDS.3118 | -
Phosphoserine Phosphatase (L-Serine) | H2O + O-Phospho-L-serine => phosphate + L-serine | cytosol | 3.1.3.3 | ERR2221231.contigs.RAST.CDS.1228 | -